L-cysteine biosynthesis in Panicum miliaceum

Class: Amino-acid biosynthesis. Proteins placed by automatic annotation (unreviewed entries).

Sub-pathway: L-cysteine from L-serine
Step 1 of 2: serine O-acetyltransferase (EC 2.3.1.30). Genes: C2845_PM02G34530 (A0A3L6S6U7), C2845_PM07G21210 (A0A3L6SM42), C2845_PM05G31180 (A0A3L6SU39), C2845_PM01G06270 (A0A3L6TET9)
  L-serine + acetyl-CoA = O-acetyl-L-serine + CoA [RHEA:24560]

Not placed at a step:
Other members. Genes: C2845_PM02G38350 (A0A3L6SAC6), C2845_PM01G02170 (A0A3L6TPN7)
